Organism: Sclerotinia sclerotiorum 1980 UF-70. Proteins placed by automatic annotation (unreviewed entries).

Member: glycine hydroxymethyltransferase (EC 2.1.2.1). Genes: SS1G_03729 (A7EEI9), SS1G_11816 (A7F3H0)
  (6R)-5,10-methylene-5,6,7,8-tetrahydrofolate + glycine + H2O = (6S)-5,6,7,8-tetrahydrofolate + L-serine [RHEA:15481]
Member: formate--tetrahydrofolate ligase (EC 6.3.4.3). Genes: SS1G_03895 (A7EF04)
  (6S)-5,6,7,8-tetrahydrofolate + formate + ATP = (6R)-10-formyltetrahydrofolate + ADP + phosphate [RHEA:20221]
Other members. Genes: SS1G_02009 (A7E9M9), SS1G_09764 (A7EWQ5)

Pathway: tetrahydrofolate interconversion (one-carbon metabolism) in Sclerotinia sclerotiorum 1980 UF-70.
